Carotenoid biosynthesis - Fulvitalea axinellae
KEGG pathway fax00906
Organism: Fulvitalea axinellae (Prokaryotes > Bacteria > Bacteroidota > Fulvitalea)
Genes are placed on KEGG's reference pathway by orthology. The organism may not use every step.
Class: Metabolism > Metabolism of terpenoids and polyketides

## Zeaxanthin biosynthesis, lycopene => beta-carotene => zeaxanthin (module M01045, complete in this genome)
1) Lycopene <=> gamma-Carotene (R05341, EC 5.5.1.19). Catalysed by lycopene beta-cyclase: FUAX_35500.
2) gamma-Carotene <=> beta-Carotene (R03824, EC 5.5.1.19). Catalysed by lycopene beta-cyclase: FUAX_35500.
3) beta-Carotene => beta-Cryptoxanthin. beta-Carotene + 2 Reduced ferredoxin + H+ + Oxygen <=> beta-Cryptoxanthin + 2 Oxidized ferredoxin + H2O (R07558, EC 1.14.15.24). Catalysed by beta-carotene 3-hydroxylase: crtZ (FUAX_08040).
4) beta-Cryptoxanthin => Zeaxanthin. beta-Cryptoxanthin + 2 Reduced ferredoxin + H+ + Oxygen <=> Zeaxanthin + 2 Oxidized ferredoxin + H2O (R07559, EC 1.14.15.24). Catalysed by beta-carotene 3-hydroxylase: crtZ.

## Lutein biosynthesis, plants, lycopene => lutein (module M01040, partly present)
1) Lycopene => delta-Carotene. Reaction R06963. No gene is listed for this step.
2) delta-Carotene <=> alpha-Carotene (R06962, EC 5.5.1.19). Catalysed by lycopene beta-cyclase: FUAX_35500.
3) alpha-Carotene => Zeinoxanthin. alpha-Carotene + 2 Reduced ferredoxin + H+ + Oxygen <=> Zeinoxanthin + 2 Oxidized ferredoxin + H2O (R07530, EC 1.14.15.24). Catalysed by beta-carotene 3-hydroxylase: crtZ.
4) Zeinoxanthin => Lutein. Reaction R07531. No gene is listed for this step.

## Further reactions
  15-cis-Phytoene => all-trans-Phytofluene. 15-cis-Phytoene + Acceptor <=> all-trans-Phytofluene + Reduced acceptor (R09692, EC 1.3.99.28, 1.3.99.29, 1.3.99.31). Catalysed by phytoene desaturase: crtI (FUAX_08070).
  all-trans-Phytofluene => all-trans-zeta-Carotene. all-trans-Phytofluene + Acceptor <=> all-trans-zeta-Carotene + Reduced acceptor (R04787, EC 1.3.99.28, 1.3.99.29, 1.3.99.31). Catalysed by phytoene desaturase: crtI.
  all-trans-zeta-Carotene => all-trans-Neurosporene. all-trans-zeta-Carotene + Reduced acceptor + Oxygen <=> all-trans-Neurosporene + 2 H2O + Acceptor (R04798, EC 1.3.99.26, 1.3.99.28, 1.3.99.31). Catalysed by phytoene desaturase: crtI.
  all-trans-Neurosporene => Lycopene. all-trans-Neurosporene + Reduced acceptor + Oxygen <=> Lycopene + Acceptor + 2 H2O (R04800, EC 1.3.99.26, 1.3.99.31). Catalysed by phytoene desaturase: crtI.
  Canthaxanthin => Phoenicoxanthin. Canthaxanthin + 2 Reduced ferredoxin + H+ + Oxygen <=> Phoenicoxanthin + 2 Oxidized ferredoxin + H2O (R07568, EC 1.14.15.24). Catalysed by beta-carotene 3-hydroxylase: crtZ.
  Phoenicoxanthin => Astaxanthin. Phoenicoxanthin + 2 Reduced ferredoxin + H+ + Oxygen <=> Astaxanthin + 2 Oxidized ferredoxin + H2O (R07572, EC 1.14.15.24). Catalysed by beta-carotene 3-hydroxylase: crtZ.
  all-trans-Neurosporene <=> beta-Zeacarotene (R04801, EC 5.5.1.19). Catalysed by lycopene beta-cyclase: FUAX_35500.
  beta-Zeacarotene <=> 7,8-Dihydro-beta-carotene (R07856, EC 5.5.1.19). Catalysed by lycopene beta-cyclase: FUAX_35500.
  alpha-Cryptoxanthin => Lutein. alpha-Cryptoxanthin + 2 Reduced ferredoxin + H+ + Oxygen <=> Lutein + 2 Oxidized ferredoxin + H2O (R07851, EC 1.14.15.24). Catalysed by beta-carotene 3-hydroxylase: crtZ.
  Echinenone => 3'-Hydroxyechinenone. Echinenone + 2 Reduced ferredoxin + H+ + Oxygen <=> 3'-Hydroxyechinenone + 2 Oxidized ferredoxin + H2O (R07561, EC 1.14.15.24). Catalysed by beta-carotene 3-hydroxylase: crtZ.
  3'-Hydroxyechinenone => Adonixanthin. 3'-Hydroxyechinenone + 2 Reduced ferredoxin + H+ + Oxygen <=> Adonixanthin + 2 Oxidized ferredoxin + H2O (R07569, EC 1.14.15.24). Catalysed by beta-carotene 3-hydroxylase: crtZ.
  Echinenone => 3-Hydroxyechinenone. Echinenone + 2 Reduced ferredoxin + H+ + Oxygen <=> 3-Hydroxyechinenone + 2 Oxidized ferredoxin + H2O (R07562, EC 1.14.15.24). Catalysed by beta-carotene 3-hydroxylase: crtZ.
  3-Hydroxyechinenone => Adonixanthin. 3-Hydroxyechinenone + 2 Reduced ferredoxin + H+ + Oxygen <=> Adonixanthin + 2 Oxidized ferredoxin + H2O (R07570, EC 1.14.15.24). Catalysed by beta-carotene 3-hydroxylase: crtZ.

## Modules complete in this genome
  Zeaxanthin biosynthesis, lycopene => beta-carotene => zeaxanthin (M01045)
